Sulfur relay system - Sinorhizobium kummerowiae
KEGG pathway skm04122
Organism: Sinorhizobium kummerowiae (Prokaryotes > Bacteria > Alphaproteobacteria > Sinorhizobium)
Projected from a reference pathway through KEGG orthologs, so not all of it need apply to this organism.
Class: Genetic Information Processing > Folding, sorting and degradation

Interactions and regulation (reference wiring, genes placed by orthology):
- Key: -> activation, -| inhibition, => induced expression, =| repressed expression, --- binding, -+- dissociation, ..> indirect effect, -/- lost interaction, ... state change.
- PZL22_001989 [iscS] -> sseA
- PZL22_001989 [iscS] -> PZL22_002987 [tusA]
- moaD/PZL22_005336 [moaD]/PZL22_005450 [moaD] --- moeB
- moaD/PZL22_005336 [moaD]/PZL22_005450 [moaD] -> PZL22_004786 [MOCS2B]
- PZL22_001989 [iscS] -> moeB

Genes:
- PZL22_001989: cysteine desulfurase [K04487; EC 2.8.1.7]
- sseA (PZL22_001792): 3-mercaptopyruvate sulfurtransferase [K01011; EC 2.8.1.1, 2.8.1.2]
- PZL22_002987: sulfurtransferase TusA family protein [K04085; EC 2.8.1.-]
- mnmA (PZL22_003016): tRNA 2-thiouridine(34) synthase MnmA [K00566; EC 2.8.1.13]
- PZL22_004786: molybdenum cofactor biosynthesis protein MoaE [K03635; EC 2.8.1.12]
- moaA (PZL22_002119): GTP 3',8-cyclase MoaA [K03639; EC 4.1.99.22]
- moaD (PZL22_004787): molybdopterin converting factor subunit 1 [K03636]
- PZL22_005336: MoaD/ThiS family protein [K03636]
- PZL22_005450: MoaD/ThiS family protein [K03636]
- moeB (PZL22_005449): molybdopterin-synthase adenylyltransferase MoeB [K21147; EC 2.7.7.80, 2.7.7.-, 2.8.1.11, 2.8.1.-]
- moaC (PZL22_001836): cyclic pyranopterin monophosphate synthase MoaC [K03637; EC 4.6.1.17]
- moaB (PZL22_004452): molybdenum cofactor biosynthesis protein B [K03638; EC 2.7.7.75]
- thiS (PZL22_005492): sulfur carrier protein ThiS [K03154]
- thiS (PZL22_000733): sulfur carrier protein ThiS [K03154]
